# RNA biosynthesis > transcriptional regulation > NF-Y transcription factor complex > component NF-YA

Organism: Triticum turgidum
Source: MapMan bin assignment (PLAZA 5.0)

Genes assigned to this bin (12):
TRITD2Av1G057050, TRITD2Bv1G067630, TRITD4Av1G003820, TRITD4Av1G195760, TRITD4Bv1G010020, TRITD5Av1G012840, TRITD5Av1G018890, TRITD5Av1G198400, TRITD5Bv1G010590, TRITD5Bv1G019090, TRITD6Av1G200860, TRITD6Bv1G196010

Identifier: 15.5.49.1
Parent bin: RNA biosynthesis > transcriptional regulation > NF-Y transcription factor complex
